Sulfur relay system - Streptomonospora nanhaiensis
KEGG pathway snah04122
Organism: Streptomonospora nanhaiensis (Prokaryotes > Bacteria > Actinomycetota > Streptomonospora)
The steps and any description are KEGG's general ones. This genome's genes are matched to them by orthology.
Class: Genetic Information Processing > Folding, sorting and degradation

Ubiquitin and ubiquitin-like proteins (Ubls) are signalling messengers that control many cellular functions, such as cell proliferation, apoptosis, and DNA repair. It is suggested that Ub-protein modification evolved from prokaryotic sulfurtransfer systems. Molybdenum cofactor (Moco) and thiamin are sulfur-containing cofactors whose biosynthesis includes a key sulfur transfer step that uses unique sulfur carrier proteins, MoaD and ThiS. Ubiquitin, MoaD, and ThiS are all structurally related proteins whose C-termini are activated through adenylation by homologous E1-like enzymes. s2T biosynthesis may share similar chemistry with Moco and thiamin synthesis. In Saccharomyces cerevisiae, Urm1 and Uba4 function as part of a ubl protein conjugation system, though they have sequence homology to bacterial sulfur-transfer enzymes and the ability to function in sulfur transfer.

[Interactions and regulation (reference wiring, genes placed by orthology)]
* OUQ99_05165 [iscS] activates OUQ99_02430 [TST]/OUQ99_08230 [TST]/OUQ99_27345 [TST].
* OUQ99_05165 [iscS] activates OUQ99_08440 [tusA].
* OUQ99_02310 [moaD] group (OUQ99_02310 [moaD], OUQ99_03155 [moaD], OUQ99_25370 [moaD], OUQ99_29100 [moaD]) binds moeZ.
* OUQ99_02310 [moaD] group activates OUQ99_05080 [MOCS2B].
* OUQ99_05165 [iscS] activates moeZ.
* OUQ99_05165 [iscS] activates thiI.

[Genes]
* OUQ99_05165: cysteine desulfurase family protein [K04487; EC 2.8.1.7]
* OUQ99_02430: sulfurtransferase [K01011; EC 2.8.1.1, 2.8.1.2]
* OUQ99_08230: sulfurtransferase [K01011; EC 2.8.1.1, 2.8.1.2]
* OUQ99_27345: sulfurtransferase [K01011; EC 2.8.1.1, 2.8.1.2]
* OUQ99_08440: sulfurtransferase TusA family protein [K04085; EC 2.8.1.-]
* mnmA (OUQ99_26580): tRNA 2-thiouridine(34) synthase MnmA [K00566; EC 2.8.1.13]
* OUQ99_05080: molybdenum cofactor biosynthesis protein MoaE [K03635; EC 2.8.1.12]
* moaA (OUQ99_20475): GTP 3',8-cyclase MoaA [K03639; EC 4.1.99.22]
* OUQ99_02310: MoaD/ThiS family protein [K03636]
* OUQ99_03155: MoaD/ThiS family protein [K03636]
* OUQ99_25370: MoaD/ThiS family protein [K03636]
* OUQ99_29100: MoaD/ThiS family protein [K03636]
* moeZ (OUQ99_04950): adenylyltransferase/sulfurtransferase MoeZ [K21147; EC 2.7.7.80, 2.7.7.-, 2.8.1.11, 2.8.1.-]
* moaC (OUQ99_03765): cyclic pyranopterin monophosphate synthase MoaC [K03637; EC 4.6.1.17]
* thiI (OUQ99_08590): tRNA 4-thiouridine(8) synthase ThiI [K03151; EC 2.8.1.4]
* thiS (OUQ99_08615): sulfur carrier protein ThiS [K03154]
* OUQ99_25365: cysteine synthase [K21148; EC 2.5.1.113]
* OUQ99_25375: M67 family metallopeptidase [K21140; EC 3.13.1.6]
